One subsystem of Minicystis-rosea (paromita98/RECONSTRUCTION-OF-GENOME-SCALE-METABOLIC-MODEL), a genome-scale metabolic model of Minicystis rosea: 7 reactions and 1 gene.

reaction | equation | compartment | EC | gene rule | PMID
alpha,alpha-Trehalose:orthophosphate beta-D-glucosyltransferase | TRHL + Phosphate => D-Glucose + beta-D-Glucose 1-phosphate | cytosol | 2.4.1.64 | NZ_CP016211_1_10449035_10451200 | -
ATP:D-glucose 6-phosphotransferase | D-Glucose + ATP => H+ + ADP + D-glucose-6-phosphate | cytosol | 2.7.1.1, 2.7.1.2 | - | -
beta-D-Glucose 1-phosphate 1,6-phosphomutase | beta-D-Glucose 1-phosphate <=> beta-D-Glucose 6-phosphate | cytosol | 5.4.2.6 | - | -
alpha,alpha-Trehalose:orthophosphate beta-D-glucosyltransferase | TRHL + Phosphate => beta-D-Glucose + beta-D-Glucose 1-phosphate | cytosol | 2.4.1.64 | NZ_CP016211_1_10449035_10451200 | -
ATP:beta-D-glucose 6-phosphotransferase | beta-D-Glucose + ATP => H+ + ADP + beta-D-Glucose 6-phosphate | cytosol | 2.7.1.1, 2.7.1.2 | - | -
alpha,alpha-Trehalose:orthophosphate beta-D-glucosyltransferase | TRHL + Phosphate => beta-D-Glucose 1-phosphate + ALPHA-D-GLUCOSE | cytosol | 2.4.1.64 | NZ_CP016211_1_10449035_10451200 | -
ATP:alpha-D-glucose 6-phosphotransferase | ATP + ALPHA-D-GLUCOSE => H+ + ADP + 6-O-phosphonato-alpha-D-glucopyranose | cytosol | 2.7.1.1, 2.7.1.2 | - | -

Subsystem: trehalose degradation IV